Organism: Reticulomyxa filosa. Proteins placed by automatic annotation (unreviewed entries).

Sub-pathway: protoheme from protoporphyrin-IX
Step 1 of 1: protoporphyrin ferrochelatase (EC 4.98.1.1). Genes: RFI_17332 (X6N1Z3)
  heme b + 2 H(+) = protoporphyrin IX + Fe(2+) [RHEA:22584]

Pathway: protoheme biosynthesis (porphyrin-containing compound metabolism) in Reticulomyxa filosa.
